LPS O-antigen biosynthesis in Pseudomonas asplenii

Class: Bacterial outer membrane biogenesis. Proteins placed by automatic annotation (unreviewed entries).

Member: dTDP-4-dehydrorhamnose reductase (EC 1.1.1.133). Genes: PF66_00986 (A0A0M9GIV1), PF66_01933 (A0A0N0VKB2), SAMN05216598_1179 (A0A1H1R5U4), SAMN05216598_1308 (A0A1H1RGZ9), SAMN05216598_2175 (A0A1H1TRA2)
  dTDP-beta-L-rhamnose + NADP(+) = dTDP-4-dehydro-beta-L-rhamnose + NADPH + H(+) [RHEA:21796]
